One subsystem of AGORA2 Anaerostipes caccae ERR2221104, a genome-scale metabolic model of Anaerostipes caccae ERR2221104, version 2.01: 10 reactions and 15 genes.

1. 3-deoxy-D-arabino-heptulosonate 7-phosphate synthetase, EC 4.1.2.15
   D-Erythrose 4-phosphate + Water + Phosphoenolpyruvate => 2-Dehydro-3-deoxy-D-arabino-heptonate 7-phosphate + hydrogenphosphate  (cytosol)
   Genes: unknown gene and ERR2221104.contigs.RAST.CDS.3416 and ERR2221104.contigs.RAST.CDS.3210
   MetaNetX MNXR1486

2. 3-dehydroquinate synthase, EC 4.2.3.4
   2-Dehydro-3-deoxy-D-arabino-heptonate 7-phosphate => 3-Dehydroquinate + hydrogenphosphate  (cytosol)
   Genes: ERR2221104.contigs.RAST.CDS.1260
   MetaNetX MNXR1594

3. 3-dehydroquinate dehydratase, irreversible, EC 4.2.1.10
   3-Dehydroquinate => 3-Dehydroshikimate + Water  (cytosol)
   Genes: ERR2221104.contigs.RAST.CDS.1482 or ERR2221104.contigs.RAST.CDS.1493
   MetaNetX MNXR55233

4. shikimate dehydrogenase, EC 1.1.1.25
   3-Dehydroshikimate + proton + Nicotinamide adenine dinucleotide phosphate - reduced <=> Nicotinamide adenine dinucleotide phosphate + Shikimate  (cytosol)
   Genes: ERR2221104.contigs.RAST.CDS.608 or ERR2221104.contigs.RAST.CDS.1486 or ERR2221104.contigs.RAST.CDS.1480
   MetaNetX MNXR55917

5. shikimate kinase, EC 2.7.1.71
   ATP + Shikimate => ADP + proton + Shikimate 5-phosphate  (cytosol)
   Genes: ERR2221104.contigs.RAST.CDS.1032 or ERR2221104.contigs.RAST.CDS.1501
   MetaNetX MNXR4842

6. 3-phosphoshikimate 1-carboxyvinyltransferase, EC 2.5.1.19
   Phosphoenolpyruvate + Shikimate 5-phosphate <=> 5-O-(1-Carboxyvinyl)-3-phosphoshikimate + hydrogenphosphate  (cytosol)
   Genes: ERR2221104.contigs.RAST.CDS.2993
   MetaNetX MNXR4464

7. chorismate synthase, EC 4.2.3.5
   5-O-(1-Carboxyvinyl)-3-phosphoshikimate => chorismate + hydrogenphosphate  (cytosol)
   Genes: ERR2221104.contigs.RAST.CDS.3193
   MetaNetX MNXR1160

8. L-arogenate:2-oxoglutarate aminotransferase, EC 2.6.1.57
   L-Arogenate + Oxaloacetate <=> L-aspartate + Prephenate  (cytosol)
   Genes: ERR2221104.contigs.RAST.CDS.2732
   MetaNetX MNXR8691

9. prephenate dehydratase, EC 4.2.1.51
   proton + Prephenate => Carbon dioxide + Water + keto-phenylpyruvate  (cytosol)
   Genes: ERR2221104.contigs.RAST.CDS.2153
   MetaNetX MNXR4404

10. Phenylalanine Transaminase, EC 2.6.1.1, 2.6.1.42, 2.6.1.5, 2.6.1.57, 2.6.1.58, 2.6.1.9
   2-Oxoglutarate + L-phenylalanine <=> L-glutamate + keto-phenylpyruvate  (cytosol)
   Genes: ERR2221104.contigs.RAST.CDS.2732 or (ERR2221104.contigs.RAST.CDS.2733 and unknown gene)
   Rhea 25155; KEGG R00694; MetaNetX MNXR102631

Subsystem: Phenylalanine metabolism